Purine metabolism in Olsenella timonensis
Subsystem of 1805478.3 (emmamglass/ProbioticsAndWomensHealth), a genome-scale metabolic model of Olsenella timonensis. It holds 68 reactions and 77 genes.
The model file names no subsystems; reactions are grouped by the subsystem or pathway that their identifiers have in BiGG, VMH, KEGG or MetaCyc, so a group may be only a fragment of its pathway.
Gene identifiers with a prefix, such as mets:DK389_24730, appear to be sequence matches in KEGG and can belong to other species.

1. Adenylate Cyclase, Nucleus, EC 4.6.1.1
   ATP => cAMP + PPi + H+  (cytosol)
   Genes: mets:DK389_24730 or mtun:MTUNDRAET4_3141 or hau:Haur_1077 or spkc:KC8_06955 or fre:Franean1_6440 or aba:Acid345_2395 or teh:GKE56_07695 or oni:Osc7112_0678 or dba:Dbac_0632 or bof:FQV39_14950 or rrs:RoseRS_2694 or scu:SCE1572_30115 or lfs:HFV01_24045 or ter:Tery_3412

2. Adenosine 3',5'-Phosphate 5'-Nucleotidohydrolase, Nucleus, EC 3.1.4.17, 3.1.4.53
   H2O + cAMP => AMP + H+  (cytosol)
   Genes: fsy:FsymDg_3445

3. Guanylate Cyclase, Nucleus, EC 4.6.1.1, 4.6.1.2
   GTP => cGMP + PPi + H+  (cytosol)
   Genes: mets:DK389_24730 or mtun:MTUNDRAET4_3141 or hau:Haur_1077 or spkc:KC8_06955 or fre:Franean1_6440 or aba:Acid345_2395 or teh:GKE56_07695 or oni:Osc7112_0678 or dba:Dbac_0632 or bof:FQV39_14950 or rrs:RoseRS_2694 or scu:SCE1572_30115 or lfs:HFV01_24045 or ter:Tery_3412

4. 3.6.4.9-RXN, EC 3.6.1.15, 3.6.1.3, 3.6.1.5
   H2O + ATP => ADP + Phosphate + H+  (cytosol)
   Genes: haa:A5892_04540 or mpur:MARPU_12015 or ols:Olsu_1341 or xya:ET471_04610 or metz:METMT2_0004 or saf:SULAZ_1426 or aaxa:NCTC10138_00241 or mgy:MGMSRv2__0875 or cug:C1N91_13375

5. Gtp Diphosphokinase, EC 2.7.6.5
   ATP + GTP <=> AMP + Guanosine 5'-triphosphate,3'-diphosphate + 2 H+  (cytosol)
   Genes: apv:Apar_0520

6. Guanosine-5'-Triphosphate,3'-Diphosphate Pyrophosphatase, EC 3.6.1.11, 3.6.1.40
   H2O + Guanosine 5'-triphosphate,3'-diphosphate => Phosphate + H+ + Guanosine 3',5'-bis(diphosphate)  (cytosol)
   Genes: olo:ADJ70_02470

7. Guanosine-3',5'-bis(diphosphate) 3'-pyrophosphohydrolase, EC 3.1.7.2
   Guanosine 3',5'-bis(diphosphate) + H2O => GDP + PPi  (cytosol)
   Genes: apv:Apar_0520

8. Sulfate Adenylyltransferase, EC 2.7.7.4
   APS + PPi => Sulfate + ATP  (cytosol)
   Genes: pla:Plav_3064 or rpe:RPE_1761 or cuv:CUREI_10180 or pmob:HG718_01310 or sta:STHERM_c16170 or nio:NITINOP_1277

9. Adenylylsulfate Kinase, EC 2.7.1.25
   ATP + APS <=> 3-phosphoadenylylsulfate + ADP + H+  (cytosol)
   Genes: pla:Plav_3064 or rpe:RPE_1761 or pmob:HG718_01310 or sta:STHERM_c16170 or nio:NITINOP_1277

10. GTP diphosphohydrolase (diphosphate-forming), EC 3.6.1.19, 3.6.1.8
   H2O + GTP => GMP + PPi + 2 H+  (cytosol)
   Genes: mpur:MARPU_12015 or gct:GC56T3_0826 or ols:Olsu_1683

11. Guanylate Kinase, EC 2.7.4.8
   ATP + H+ + GMP <=> ADP + GDP  (cytosol)
   Genes: ols:Olsu_0986 or plan:A1s21148_03735

12. Inosine 5'-triphosphate pyrophosphohydrolase, EC 3.6.1.-, 3.6.1.19, 3.6.1.8
   ITP + H2O => IMP + PPi + 2 H+  (cytosol)
   Genes: mpur:MARPU_12015 or gct:GC56T3_0826 or ols:Olsu_1683

13. ADENYLOSUCCINATE-SYNTHASE-RXN, EC 6.3.4.4
   L-Aspartate + GTP + IMP => Phosphate + GDP + 2 H+ + Adenylosuccinate  (cytosol)
   Genes: ols:Olsu_0028

14. 6-N-(1,2-dicarboxyethyl)AMP AMP-lyase, EC 4.3.2.2
   Adenylosuccinate <=> AMP + Fumarate  (cytosol)
   Genes: pcat:Pcatena_15630

15. 6-N-(1,2-Dicarboxyethyl)Amp Amp-Lyase, EC 4.3.2.2
   SAICAR <=> Fumarate + AICAR  (cytosol)
   Genes: pcat:Pcatena_15630

16. 10-Formyltetrahydrofolate:5'-phosphoribosyl-5-amino-4-, EC 2.1.2.3
   10-Formyltetrahydrofolate + AICAR <=> FAICAR + Tetrahydrofolate  (cytosol)
   Genes: caer:CSV91_06515

17. Phosphoribosylglycinamide Formyltransferase, EC 2.1.2.2
   10-Formyltetrahydrofolate + GAR <=> H+ + Tetrahydrofolate + N-Formyl-GAR  (cytosol)
   Genes: caer:CSV91_07855

18. Phosphoribosylformylglycinamidine Synthase, EC 6.3.5.3
   H2O + ATP + L-Glutamine + N-Formyl-GAR => ADP + Phosphate + L-Glutamate + H+ + 5'-Phosphoribosylformylglycinamidine  (cytosol)
   Genes: pcat:Pcatena_13680

19. Phosphoribosylformylglycinamidine Cyclo-Ligase, EC 6.3.3.1
   5'-Phosphoribosylformylglycinamidine + ATP <=> AIR + ADP + Phosphate + H+  (cytosol)
   Genes: erm:EYR00_11420 or clt:CM240_2724 or pcat:Pcatena_00280 or bpro:PMF13cell1_05378

20. IMP 1,2-hydrolase (decyclizing), EC 2.1.2.3, 3.5.4.10
   FAICAR => H2O + IMP  (cytosol)
   Genes: caer:CSV91_06515

21. IMP dehydrogenase, EC 1.1.1.205
   H2O + NAD + IMP <=> NADH + H+ + XMP  (cytosol)
   Genes: caer:CSV91_02215

22. Gmp Synthetase, EC 6.3.4.1, 6.3.5.2
   ATP + NH3 + XMP => PPi + AMP + 3 H+ + GMP  (cytosol)
   Genes: gpa:GPA_31180 or ols:Olsu_0201

23. GMP synthase, EC 6.3.5.2
   H2O + ATP + L-Glutamine + XMP => PPi + AMP + L-Glutamate + 3 H+ + GMP  (cytosol)
   Genes: gpa:GPA_31180 or ols:Olsu_0201

24. ATP Pyrophosphatase, EC 3.6.1.8
   H2O + ATP => PPi + AMP + 2 H+  (cytosol)
   Genes: mpur:MARPU_12015

25. Adp-Ribose Pyrophosphatase, EC 3.6.1.-, 3.6.1.13, 3.6.1.21
   ADPribose + H2O => AMP + 2 H+ + ribose-5-phosphate  (cytosol)
   Genes: olo:ADJ70_01660 or mla:Mlab_0185 or ols:Olsu_0031

26. 1-(5'-Phosphoribosyl)-5-Amino-4-Imidazolecarboxamide:Pyrophosphate Phosphoribosyltransferase, EC 2.4.2.7
   5-Amino-4-imidazolecarboxyamide + PRPP => AICAR + PPi + H+  (cytosol)
   Genes: syf:Synpcc7942_2454 or ols:Olsu_0942

27. Amp Phosphoribohydrolase, EC 3.2.2.4
   H2O + AMP <=> alpha-D-Ribose 5-phosphate + Adenine  (cytosol)
   Genes: xpo:XPG1_2741

28. ADENPRIBOSYLTRAN-RXN, EC 2.4.2.7, 2.4.2.8
   Adenine + PRPP => PPi + AMP + H+  (cytosol)
   Genes: syf:Synpcc7942_2454 or apv:Apar_0107 or ols:Olsu_0942

29. N-Ribosyladenine Ribohydrolase, EC 3.2.2.1, 3.2.2.7
   Adenosine + H2O <=> Adenine + beta-D-Ribofuranose  (cytosol)
   Genes: caer:CSV91_08145 or cohn:KCTCHS21_58260

30. Adenine aminohydrolase, EC 3.5.4.2
   H2O + H+ + Adenine <=> NH3 + HYXN  (cytosol)
   Genes: ols:Olsu_1731

31. Inosinase, EC 3.2.2.1, 3.2.2.2
   Inosine + H2O <=> HYXN + beta-D-Ribofuranose  (cytosol)
   Genes: caer:CSV91_08145 or cohn:KCTCHS21_58260

32. Hypoxanthine Phosphoribosyltransferase, EC 2.4.2.8
   PRPP + HYXN => PPi + H+ + IMP  (cytosol)
   Genes: apv:Apar_0107

33. Inosine:Phosphate Alpha-D-Ribosyltransferase, EC 2.4.2.1, 2.4.2.15
   HYXN + Ribose 1-phosphate => Phosphate + Inosine  (cytosol)
   Genes: ols:Olsu_1422

34. Deoxyinosine:orthophosphate ribosyltransferase, EC 2.4.2.1, 2.4.2.4
   HYXN + deoxyribose-1-phosphate => Deoxyinosine + Phosphate  (cytosol)
   Genes: ols:Olsu_1422

35. Hypoxanthine:Nad+ Oxidoreductase, EC 1.17.1.4
   H2O + NAD + HYXN <=> NADH + H+ + XAN  (cytosol)
   Genes: mta:Moth_1999

36. Xmp:Pyrophosphate Phosphoribosyltransferase, EC 2.4.2.22, 2.4.2.8
   XAN + PRPP => XMP + PPi + H+  (cytosol)
   Genes: pcat:Pcatena_02610 or apv:Apar_0107

37. RXN0-363, EC 3.2.2.1, 3.2.2.8
   Xanthosine + H2O <=> D-Ribose + XAN  (cytosol)
   Genes: caer:CSV91_08145 or cohn:KCTCHS21_58260

38. Xanthosine:Orthophosphate Ribosyltransferase, EC 2.4.2.-, 2.4.2.1
   XAN + Ribose 1-phosphate => Phosphate + Xanthosine  (cytosol)
   Genes: ols:Olsu_1422

39. Xanthine Dehydrogenase, EC 1.1.1.204, 1.17.1.4
   H2O + NAD + XAN <=> NADH + H+ + Urate  (cytosol)
   Genes: mta:Moth_1999

40. Urate,Nadh:Oxygen Oxidoreductase (5-Hydroxyisourate Forming), EC 1.14.13.113
   Urate + NADH + O2 + H+ => 5-Hydroxyisourate + H2O + NAD  (cytosol)
   Genes: kgy:EHF36_08190

41. Guanosine ribohydrolase, EC 3.2.2.1
   Guanosine + H2O <=> Guanine + beta-D-Ribofuranose  (cytosol)
   Genes: caer:CSV91_08145 or cohn:KCTCHS21_58260

42. Diphosphate 5-Phospho-Alpha-D-Ribosyltransferase, EC 2.4.2.22, 2.4.2.7, 2.4.2.8
   PRPP + Guanine => PPi + H+ + GMP  (cytosol)
   Genes: syf:Synpcc7942_2454 or pcat:Pcatena_02610 or apv:Apar_0107 or ols:Olsu_0942

43. Deoxyguanosine:orthophosphate ribosyltransferase, EC 2.4.2.1, 2.4.2.4
   deoxyribose-1-phosphate + Guanine => Phosphate + Deoxyguanosine  (cytosol)
   Genes: ols:Olsu_1422

44. dGTP triphosphohydrolase, EC 3.1.5.1
   dGTP + H2O <=> Deoxyguanosine + Triphosphate + H+  (cytosol)
   Genes: ols:Olsu_1133 or apv:Apar_0697

45. Purine Nucleoside Phosphorylase, EC 2.4.2.1, 2.4.2.15
   Guanine + Ribose 1-phosphate => Phosphate + Guanosine  (cytosol)
   Genes: ols:Olsu_1422

46. Purine Nucleoside Phosphorylase, EC 2.4.2.1
   Phosphate + Adenosine <=> Adenine + Ribose 1-phosphate  (cytosol)
   Genes: ols:Olsu_1422

47. Deoxyadenosine:orthophosphate ribosyltransferase, EC 2.4.2.1
   Adenine + deoxyribose-1-phosphate => Phosphate + Deoxyadenosine  (cytosol)
   Genes: ols:Olsu_1422

48. GTP:pyruvate 2-O-phosphotransferase, EC 2.7.1.40
   GDP + Phosphoenolpyruvate + H+ <=> Pyruvate + GTP  (cytosol)
   Genes: apv:Apar_1040

49. dATP:pyruvate O2-phosphotransferase, EC 2.7.1.40
   dGDP + Phosphoenolpyruvate + H+ <=> Pyruvate + dGTP  (cytosol)
   Genes: apv:Apar_1040

50. dATP:pyruvate 2-O-phosphotransferase, EC 2.7.1.40
   dADP + Phosphoenolpyruvate + H+ <=> dATP + Pyruvate  (cytosol)
   Genes: apv:Apar_1040

51. 2'-Deoxyguanosine 5'-triphosphate diphosphohydrolase, EC 3.6.1.-, 3.6.1.19
   H2O + dGTP => PPi + 2 H+ + dGMP  (cytosol)
   Genes: gct:GC56T3_0826 or ols:Olsu_1683

52. 2'-Deoxyguanosine 5'-monophosphate phosphohydrolase, EC 3.1.3.5
   dGMP + H2O => Phosphate + Deoxyguanosine  (cytosol)
   Genes: ols:Olsu_0364

53. Dgmp Phosphotransferase, EC 2.7.4.12, 2.7.4.8
   ATP + H+ + dGMP <=> ADP + dGDP  (cytosol)
   Genes: ols:Olsu_0986 or plan:A1s21148_03735

54. 2'-Deoxyguanosine 5'-diphosphate:oxidized-thioredoxin, EC 1.17.4.1
   GDP + trdrd <=> H2O + dGDP + trdox  (cytosol)
   Genes: bpro:PMF13cell1_04847

55. 2'-Deoxyadenosine 5'-diphosphate:oxidized-thioredoxin, EC 1.17.4.1
   ADP + trdrd <=> H2O + dADP + trdox  (cytosol)
   Genes: bpro:PMF13cell1_04847

56. Atp:Damp Phosphotransferase, EC 2.7.4.11, 2.7.4.3
   ATP + H+ + dAMP <=> ADP + dADP  (cytosol)
   Genes: pcat:Pcatena_02220

57. 2'-Deoxyadenosine 5'-monophosphate phosphohydrolase, EC 3.1.3.5
   dAMP + H2O => Deoxyadenosine + Phosphate  (cytosol)
   Genes: ols:Olsu_0364

58. 5-carboxyamino-1-(5-phospho-D-ribosyl)imidazole carboxymutase, EC 5.4.99.18
   5'-Phosphoribosyl-4-carboxy-5-aminoimidazole => 5-phosphoribosyl-5-carboxyaminoimidazole + H+  (cytosol)
   Genes: pcat:Pcatena_00250

59. Glutamine Ribosylpyrophosphate 5-Phosphate Amidotransferase, EC 2.4.2.14
   H2O + L-Glutamine + PRPP => 5-Phosphoribosylamine + PPi + L-Glutamate + H+  (cytosol)
   Genes: ols:Olsu_0036 or shi:Shel_06330

60. Phosphoribosylglycinamide Synthetase, EC 6.3.4.13
   ATP + Glycine + 5-Phosphoribosylamine => ADP + Phosphate + H+ + GAR  (cytosol)
   Genes: ols:Olsu_0030

61. 2'-Deoxyinosine-5'-triphosphate pyrophosphohydrolase, EC 3.6.1.-, 3.6.1.19
   dITP + H2O => dIMP + PPi + 2 H+  (cytosol)
   Genes: gct:GC56T3_0826 or ols:Olsu_1683

62. XTP pyrophosphohydrolase, EC 3.6.1.-, 3.6.1.19, 3.6.1.66
   XTP + H2O => PPi + 2 H+ + XMP  (cytosol)
   Genes: gct:GC56T3_0826 or ols:Olsu_1683

63. Adenylokinase, EC 2.7.4.3
   ATP + AMP + H+ <=> 2 ADP  (cytosol)
   Genes: pcat:Pcatena_02220

64. ATP:carbamate phosphotransferase, EC 2.7.2.2
   ADP + 2 H+ + Carbamoylphosphate => ATP + CO2 + NH3  (cytosol)
   Genes: apv:Apar_0242

65. Phosphoribosylaminoimidazole-Succinocarboxamide Synthetase, EC 6.3.2.6
   ATP + L-Aspartate + 5'-Phosphoribosyl-4-carboxy-5-aminoimidazole => ADP + Phosphate + 2 H+ + SAICAR  (cytosol)
   Genes: apv:Apar_1347

66. APS:ATP adenylyltransferase, EC 2.7.7.53
   ATP + APS => Sulfate + H+ + AppppA  (cytosol)
   Genes: suli:C1J05_04215 or satk:SA2016_0839

67. Bis(5'-Nucleosyl)-Tetraphosphatase (Symmetrical), EC 3.6.1.41
   AppppA + H2O <=> 2 ADP  (cytosol)
   Genes: cbaa:SRAA_1602

68. ADP:ATP adenylyltransferase, EC 2.7.7.53
   ATP + ADP => Phosphate + H+ + AppppA  (cytosol)
   Genes: suli:C1J05_04215 or satk:SA2016_0839

Genes: mets:DK389_24730, mtun:MTUNDRAET4_3141, hau:Haur_1077, spkc:KC8_06955, fre:Franean1_6440, aba:Acid345_2395, teh:GKE56_07695, oni:Osc7112_0678, dba:Dbac_0632, bof:FQV39_14950, rrs:RoseRS_2694, scu:SCE1572_30115, lfs:HFV01_24045, ter:Tery_3412, haa:A5892_04540, mpur:MARPU_12015, ols:Olsu_1341, xya:ET471_04610, metz:METMT2_0004, saf:SULAZ_1426, aaxa:NCTC10138_00241, mgy:MGMSRv2__0875, cug:C1N91_13375, ols:Olsu_1133, apv:Apar_0697, apv:Apar_0520, pla:Plav_3064, rpe:RPE_1761, cuv:CUREI_10180, pmob:HG718_01310, sta:STHERM_c16170, nio:NITINOP_1277, cbaa:SRAA_1602, gct:GC56T3_0826, ols:Olsu_1683, olo:ADJ70_01660, mla:Mlab_0185, ols:Olsu_0031, syf:Synpcc7942_2454, apv:Apar_0107, ols:Olsu_0942, pcat:Pcatena_02610, xpo:XPG1_2741, pcat:Pcatena_15630, ols:Olsu_0028, apv:Apar_1040, caer:CSV91_06515, ols:Olsu_0364, pcat:Pcatena_00250, olo:ADJ70_02470, fsy:FsymDg_3445, caer:CSV91_08145, cohn:KCTCHS21_58260, ols:Olsu_1731, caer:CSV91_07855, erm:EYR00_11420, clt:CM240_2724, pcat:Pcatena_00280, bpro:PMF13cell1_05378, ols:Olsu_0986, plan:A1s21148_03735, ols:Olsu_0036, shi:Shel_06330, ols:Olsu_1422, kgy:EHF36_08190, ols:Olsu_0030, pcat:Pcatena_02220, gpa:GPA_31180, ols:Olsu_0201, apv:Apar_0242, bpro:PMF13cell1_04847, apv:Apar_1347, mta:Moth_1999, suli:C1J05_04215, satk:SA2016_0839, caer:CSV91_02215, pcat:Pcatena_13680